A KEGG organism pathway
Organism: Streptomyces olivoreticuli (Prokaryotes > Bacteria > Actinomycetota > Streptomyces)
Derived from the reference map by orthology, which does not show that the pathway is active here.

## Genes
QZH56_09850: MraY family glycosyltransferase [K02851; EC 2.7.8.33, 2.7.8.35]

Name of this pathway: O-Antigen repeat unit biosynthesis - Streptomyces olivoreticuli
KEGG pathway sov00542
Class: Metabolism > Glycan biosynthesis and metabolism

O-antigen is a repetitive glycan polymer synthesized as the most variable part in the lipopolysaccharide (LPS) biosynthesis (map00541). Structural diversity of O-antigen repeat units results from genetic diversity as summarized here for completely sequenced Escherichia coli genomes, many of which are for pathogenic strains.
